Trehalose biosynthesis in Mycobacterium shottsii

Class: Glycan biosynthesis. Proteins placed by automatic annotation (unreviewed entries).

Member: trehalose-phosphatase (EC 3.1.3.12). Genes: otsB (MSHO_29910, A0A7I7LC75)
  alpha,alpha-trehalose 6-phosphate + H2O = alpha,alpha-trehalose + phosphate [RHEA:23420]
Other members. Genes: treZ (MSHO_35980, A0A7I7LG10)
